Organism: Cryobacterium serini. Proteins placed by automatic annotation (unreviewed entries).

Other members. Genes: efp (E3T51_07230, A0A4V3IX77)

Pathway: polypeptide chain elongation (protein biosynthesis) in Cryobacterium serini.
